# Ribosome - Pseudoalteromonas agarivorans
KEGG pathway paga03010
Organism: Pseudoalteromonas agarivorans (Prokaryotes > Bacteria > other Gammaproteobacteria > Pseudoalteromonas)
Genes are placed on KEGG's reference pathway by orthology. The organism may not use every step.
Class: Genetic Information Processing > Translation

Genes
* PAGA_aR004: 16S ribosomal RNA [K01977]
* rplA (PAGA_a0294): large subunit ribosomal protein L1 [K02863]
* rplJ (PAGA_a0295): large subunit ribosomal protein L10 [K02864]
* rplK (PAGA_a0293): large subunit ribosomal protein L11 [K02867]
* rplM (PAGA_a3337): large subunit ribosomal protein L13 [K02871]
* rplN (PAGA_a3644): large subunit ribosomal protein L14 [K02874]
* rplO (PAGA_a3635): large subunit ribosomal protein L15 [K02876]
* rplP (PAGA_a0185): large subunit ribosomal protein L16 [K02878]
* rplQ (PAGA_a3628): large subunit ribosomal protein L17 [K02879]
* rplR (PAGA_a3638): large subunit ribosomal protein L18 [K02881]
* rplS (PAGA_a2682): large subunit ribosomal protein L19 [K02884]
* rplB (PAGA_a0182): large subunit ribosomal protein L2 [K02886]
* rplT (PAGA_a2142): large subunit ribosomal protein L20 [K02887]
* rplU (PAGA_a3401): large subunit ribosomal protein L21 [K02888]
* rplV (PAGA_a0183): large subunit ribosomal protein L22 [K02890]
* rplW (PAGA_a0181): large subunit ribosomal protein L23 [K02892]
* rplX (PAGA_a3643): large subunit ribosomal protein L24 [K02895]
* rplY (PAGA_a1334): large subunit ribosomal protein L25 [K02897]
* rpmA (PAGA_a3400): large subunit ribosomal protein L27 [K02899]
* rpmB (PAGA_a3368): large subunit ribosomal protein L28 [K02902]
* rpmC (PAGA_a0186): large subunit ribosomal protein L29 [K02904]
* rplC (PAGA_a0179): large subunit ribosomal protein L3 [K02906]
* rpmD (PAGA_a3636): large subunit ribosomal protein L30 [K02907]
* rpmE (PAGA_a0363): large subunit ribosomal protein L31 [K02909]
* rpmE (PAGA_b0739): large subunit ribosomal protein L31 [K02909]
* rpmG (PAGA_a3367): large subunit ribosomal protein L33 [K02913]
* rpmH (PAGA_a3923): large subunit ribosomal protein L34 [K02914]
* rpmJ (PAGA_a3633): large subunit ribosomal protein L36 [K02919]
* rplD (PAGA_a0180): large subunit ribosomal protein L4 [K02926]
* rplE (PAGA_a3642): large subunit ribosomal protein L5 [K02931]
* rplF (PAGA_a3639): large subunit ribosomal protein L6 [K02933]
* rplL (PAGA_a0296): large subunit ribosomal protein L7/L12 [K02935]
* rplI (PAGA_a3127): large subunit ribosomal protein L9 [K02939]
* rpsA (PAGA_a2102): small subunit ribosomal protein S1 [K02945]
* rpsK (PAGA_a3631): small subunit ribosomal protein S11 [K02948]
* rpsL (PAGA_a0299): small subunit ribosomal protein S12 [K02950]
* rpsM (PAGA_a3632): small subunit ribosomal protein S13 [K02952]
* rpsN (PAGA_a3641): small subunit ribosomal protein S14 [K02954]
* rpsO (PAGA_a2609): small subunit ribosomal protein S15 [K02956]
* rpsP (PAGA_a2685): small subunit ribosomal protein S16 [K02959]
* rpsQ (PAGA_a0187): small subunit ribosomal protein S17 [K02961]
* rpsR (PAGA_a3128): small subunit ribosomal protein S18 [K02963]
* rpsB (PAGA_a1273): small subunit ribosomal protein S2 [K02967]
* rpsT (PAGA_a1185): small subunit ribosomal protein S20 [K02968]
* rpsU (PAGA_a3458): small subunit ribosomal protein S21 [K02970]
* rpsC (PAGA_a0184): small subunit ribosomal protein S3 [K02982]
* rpsD (PAGA_a3630): small subunit ribosomal protein S4 [K02986]
* rpsE (PAGA_a3637): small subunit ribosomal protein S5 [K02988]
* rpsF (PAGA_a3130): small subunit ribosomal protein S6 [K02990]
* rpsG (PAGA_a0300): small subunit ribosomal protein S7 [K02992]
* rpsH (PAGA_a3640): small subunit ribosomal protein S8 [K02994]
* rpsI (PAGA_a3336): small subunit ribosomal protein S9 [K02996]
